Menaquinone biosynthesis in Salegentibacter agarivorans

Class: Quinol/quinone metabolism. Proteins placed by automatic annotation (unreviewed entries).

Sub-pathway: menaquinol from 1,4-dihydroxy-2-naphthoate
Step 1 of 2: 1,4-dihydroxy-2-naphthoate polyprenyltransferase (EC 2.5.1.74). Genes: menA (SAMN04488033_13340, A0A1I2PMS5)
  an all-trans-polyprenyl diphosphate + 1,4-dihydroxy-2-naphthoate + H(+) = a 2-demethylmenaquinol + CO2 + diphosphate [RHEA:26478]
Step 2 of 2: demethylmenaquinone methyltransferase (EC 2.1.1.163). Genes: menG (SAMN04488033_10844, A0A1I2LC54)
  a 2-demethylmenaquinol + S-adenosyl-L-methionine = a menaquinol + S-adenosyl-L-homocysteine + H(+) [RHEA:42640]

Not placed at a step:
Member: 2-succinyl-5-enolpyruvyl-6-hydroxy-3-cyclohexene-1-carboxylic-acid synthase (EC 2.2.1.9). Genes: menD (SAMN04488033_101266, A0A1I2K0K2)
  isochorismate + 2-oxoglutarate + H(+) = 5-enolpyruvoyl-6-hydroxy-2-succinyl-cyclohex-3-ene-1-carboxylate + CO2 [RHEA:25593]
Member: 1,4-dihydroxy-2-naphthoyl-CoA synthase (EC 4.1.3.36). Genes: menB (SAMN04488033_101270, A0A1I2K067)
  2-succinylbenzoyl-CoA + H(+) = 1,4-dihydroxy-2-naphthoyl-CoA + H2O [RHEA:26562]
